Gut microbiome atlas model msp_0746: Glycolysis / Gluconeogenesis
Organism: unclassified Prevotella (metagenomic species pangenome msp_0746)
21 reactions.
The model file names no subsystems; reactions are grouped by the subsystem or pathway that their identifiers have in BiGG, VMH, KEGG or MetaCyc, so a group may be only a fragment of its pathway.

1. ATP:oxaloacetate carboxy-lyase (transphosphorylating), EC 4.1.1.49
   ATP + Oxaloacetate + H+ -> ADP + CO2 + Phosphoenolpyruvate  (cytosol)

2. ATP:pyruvate O2-phosphotransferase, EC 2.7.1.40
   ADP + Phosphoenolpyruvate -> ATP + Pyruvate  (cytosol)

3. pyruvate:thiamin diphosphate acetaldehydetransferase, EC 1.2.4.1, 2.2.1.6, 4.1.1.1
   Pyruvate + TPP + H+ -> CO2 + 2-Hydroxyethyl-ThPP  (cytosol)

4. (S)-Lactate:NAD+ oxidoreductase, EC 1.1.1.27
   NADH + Pyruvate + H+ -> NAD + L-Lactate  (cytosol)

5. pyruvate:ferredoxin 2-oxidoreductase (CoA-acetylating), EC 1.2.7.1
   CoA + Pyruvate + 2 Oxidizedferredoxin -> CO2 + Acetyl-CoA + 2 H+ + 2 Reducedferredoxin  (cytosol)

6. 2-Phospho-D-glycerate hydro-lyase, EC 4.2.1.11
   2-Phospho-D-glycerate <-> H2O + Phosphoenolpyruvate  (cytosol)

7. Ethanol:NAD+ oxidoreductase, EC 1.1.1.1, 1.1.1.71
   NAD + Ethanol <-> NADH + H+ + Acetaldehyde  (cytosol)

8. Acetaldehyde:NAD+ oxidoreductase, EC 1.2.1.3, 1.2.1.5
   H2O + NAD + Acetaldehyde -> NADH + Acetate + 2 H+  (cytosol)

9. Acetate:CoA ligase (AMP-forming), EC 6.2.1.1
   ATP + CoA + Acetate + H+ -> PPi + AMP + Acetyl-CoA  (cytosol)

10. alpha-D-Glucose 1-phosphate 1,6-phosphomutase, EC 5.4.2.2, 5.4.2.5
   Glucose-1-phosphate <-> D-glucose-6-phosphate  (cytosol)

11. alpha-D-Glucose 6-phosphate ketol-isomerase, EC 5.1.3.15, 5.3.1.9
   D-glucose-6-phosphate <-> beta-D-Glucose 6-phosphate  (cytosol)

12. beta-D-Glucose 6-phosphate ketol-isomerase, EC 5.3.1.9
   beta-D-Glucose 6-phosphate <-> D-fructose-6-phosphate  (cytosol)

13. D-Glyceraldehyde-3-phosphate ketol-isomerase, EC 5.3.1.1
   Glyceraldehyde3-phosphate <-> Glycerone-phosphate  (cytosol)

14. D-Glyceraldehyde-3-phosphate:NAD+ oxidoreductase(phosphorylating), EC 1.2.1.12, 1.2.1.13, 1.2.1.59
   NAD + Phosphate + Glyceraldehyde3-phosphate <-> NADH + 1,3-Bisphospho-D-glycerate  (cytosol)

15. ATP:3-phospho-D-glycerate 1-phosphotransferase, EC 2.7.2.3
   ADP + 1,3-Bisphospho-D-glycerate -> ATP + H+ + 3-Phosphoglycerate  (cytosol)

16. 2-Phospho-D-glycerate 2,3-phosphomutase, EC 5.4.2.1, 5.4.2.4
   2-Phospho-D-glycerate <-> 3-Phosphoglycerate  (cytosol)

17. alpha-D-Glucose 1-epimerase, EC 5.1.3.3
   D-Glucose <-> beta-D-Glucose  (cytosol)

18. ATP:D-glucose 6-phosphotransferase, EC 2.7.1.1, 2.7.1.2
   ATP + beta-D-Glucose -> ADP + beta-D-Glucose 6-phosphate  (cytosol)

19. Protein-N(pai)-phosphohistidine:sugar N(pai)-phosphotransferase, EC 2.7.1.69
   D-Glucose + H+ + Protein N-pros-phosphohistidine -> D-glucose-6-phosphate + Protein histidine  (cytosol)

20. Protein-N(pai)-phosphohistidine:sugar N(pai)-phosphotransferase, EC 2.7.1.69
   H+ + Salicin + Protein N-pros-phosphohistidine -> Salicin-6P + Protein histidine  (cytosol)

21. Protein-N(pai)-phosphohistidine:sugar N(pai)-phosphotransferase, EC 2.7.1.69
   H+ + Ursin + Protein N-pros-phosphohistidine -> Arbutin-6P + Protein histidine  (cytosol)